A KEGG organism pathway
Organism: Coprococcus eutactus (Prokaryotes > Bacteria > Clostridia > Coprococcus)
The steps and any description are KEGG's general ones. This genome's genes are matched to them by orthology.

Reaction sequence 1 (genes listed for only part of it):
(1) D-Glyceraldehyde 3-phosphate + Pyruvate <=> 1-Deoxy-D-xylulose 5-phosphate. Pyruvate + D-Glyceraldehyde 3-phosphate <=> 1-Deoxy-D-xylulose 5-phosphate + CO2 (R05636, EC 2.2.1.7). Catalysed by 1-deoxy-D-xylulose-5-phosphate synthase: dxs (LK421_01895), LK421_08000.
(2) 1-Deoxy-D-xylulose 5-phosphate => 2-C-Methyl-D-erythritol 4-phosphate. 2-C-Methyl-D-erythritol 4-phosphate + NADP+ <=> 1-Deoxy-D-xylulose 5-phosphate + NADPH + H+ (R05688, EC 1.1.1.267). Catalysed by 1-deoxy-D-xylulose-5-phosphate reductoisomerase: dxr (LK421_01115).
(3) 2-C-Methyl-D-erythritol 4-phosphate => 4-(Cytidine 5'-diphospho)-2-C-methyl-D-erythritol. 2-C-Methyl-D-erythritol 4-phosphate + CTP <=> 4-(Cytidine 5'-diphospho)-2-C-methyl-D-erythritol + Diphosphate (R05633, EC 2.7.7.60). Catalysed by 2-C-methyl-D-erythritol 4-phosphate cytidylyltransferase: LK421_05845, ispD (LK421_10540).
(4) 4-(Cytidine 5'-diphospho)-2-C-methyl-D-erythritol => 2-Phospho-4-(cytidine 5'-diphospho)-2-C-methyl-D-erythritol. 4-(Cytidine 5'-diphospho)-2-C-methyl-D-erythritol + ATP <=> 2-Phospho-4-(cytidine 5'-diphospho)-2-C-methyl-D-erythritol + ADP (R05634, EC 2.7.1.148). Catalysed by 4-diphosphocytidyl-2-C-methyl-D-erythritol kinase: ispE (LK421_06465).
(5) 2-Phospho-4-(cytidine 5'-diphospho)-2-C-methyl-D-erythritol => 2-C-Methyl-D-erythritol 2,4-cyclodiphosphate. 2-Phospho-4-(cytidine 5'-diphospho)-2-C-methyl-D-erythritol <=> 2-C-Methyl-D-erythritol 2,4-cyclodiphosphate + CMP (R05637, EC 4.6.1.12). Catalysed by 2-C-methyl-D-erythritol 2,4-cyclodiphosphate synthase: ispF (LK421_13365).
(6) 2-C-Methyl-D-erythritol 2,4-cyclodiphosphate => 1-Hydroxy-2-methyl-2-butenyl 4-diphosphate. 2-C-Methyl-D-erythritol 2,4-cyclodiphosphate + 2 Reduced ferredoxin <=> 1-Hydroxy-2-methyl-2-butenyl 4-diphosphate + H2O + 2 Oxidized ferredoxin (R08689, EC 1.17.7.1). Catalysed by (E)-4-hydroxy-3-methylbut-2-enyl-diphosphate synthase: ispG (LK421_01105). Alternatively: 1-Hydroxy-2-methyl-2-butenyl 4-diphosphate + H2O + Oxidized flavodoxin <=> 2-C-Methyl-D-erythritol 2,4-cyclodiphosphate + Reduced flavodoxin (R10859, EC 1.17.7.3). Catalysed by (E)-4-hydroxy-3-methylbut-2-enyl-diphosphate synthase: ispG.
(7) 1-Hydroxy-2-methyl-2-butenyl 4-diphosphate => Isopentenyl diphosphate. Reaction R05884. No gene is listed for this step.
(8) Isopentenyl diphosphate <=> Dimethylallyl diphosphate. Reaction R01123. No gene is listed for this step.

Reaction sequence 2:
(1) Dimethylallyl diphosphate + Isopentenyl diphosphate => Geranyl diphosphate. Dimethylallyl diphosphate + Isopentenyl diphosphate <=> Diphosphate + Geranyl diphosphate (R01658, EC 2.5.1.1). Catalysed by geranylgeranyl diphosphate synthase, type II: LK421_01900.
(2) Geranyl diphosphate + Isopentenyl diphosphate => trans,trans-Farnesyl diphosphate. Geranyl diphosphate + Isopentenyl diphosphate <=> Diphosphate + trans,trans-Farnesyl diphosphate (R02003, EC 2.5.1.10). Catalysed by geranylgeranyl diphosphate synthase, type II: LK421_01900.
(3) trans,trans-Farnesyl diphosphate + Isopentenyl diphosphate => Geranylgeranyl diphosphate. trans,trans-Farnesyl diphosphate + Isopentenyl diphosphate <=> Diphosphate + Geranylgeranyl diphosphate (R02061, EC 2.5.1.29). Catalysed by geranylgeranyl diphosphate synthase, type II: LK421_01900.

Further reactions:
  Acetyl-CoA <=> Acetoacetyl-CoA. 2 Acetyl-CoA <=> CoA + Acetoacetyl-CoA (R00238, EC 2.3.1.9). Catalysed by acetyl-CoA C-acetyltransferase: LK421_13460.
  trans,trans-Farnesyl diphosphate => di-trans,poly-cis-Undecaprenyl diphosphate. trans,trans-Farnesyl diphosphate + 8 Isopentenyl diphosphate <=> di-trans,poly-cis-Undecaprenyl diphosphate + 8 Diphosphate (R06447, EC 2.5.1.31). Catalysed by undecaprenyl diphosphate synthase: LK421_01125.

Other genes on the map:
  LK421_00695: bifunctional 4-hydroxy-3-methylbut-2-enyl diphosphate reductase/30S ribosomal protein S1 [K02945]

This pathway is Terpenoid backbone biosynthesis - Coprococcus eutactus.
KEGG pathway cev00900
Class: Metabolism > Metabolism of terpenoids and polyketides

Terpenoids, also known as isoprenoids, are a large class of natural products consisting of isoprene (C5) units. There are two biosynthetic pathways, the mevalonate pathway and the non-mevalonate pathway or the MEP/DOXP pathway, for the terpenoid building blocks: isopentenyl diphosphate (IPP) and dimethylallyl diphosphate (DMAPP). The action of prenyltransferases then generates higher-order building blocks: geranyl diphosphate (GPP), farsenyl diphosphate (FPP), and geranylgeranyl diphosphate (GGPP), which are the precursors of monoterpenoids (C10), sesquiterpenoids (C15), and diterpenoids (C20), respectively. Condensation of these building blocks gives rise to the precursors of sterols (C30) and carotenoids (C40). The MEP/DOXP pathway is absent in higher animals and fungi, but in green plants the MEP/DOXP and mevalonate pathways co-exist in separate cellular compartments. The MEP/DOXP pathway, operating in the plastids, is responsible for the formation of essential oil monoterpenes and linalyl acetate, some sesquiterpenes, diterpenes, and carotenoids and phytol. The mevalonate pathway, operating in the cytosol, gives rise to triterpenes, sterols, and most sesquiterpenes.
